Organism: Hymenobacter wooponensis. Proteins placed by automatic annotation (unreviewed entries).

Member: triose-phosphate isomerase (EC 5.3.1.1). Genes: tpiA (EU557_19280, A0A4Z0MGB0)
  D-glyceraldehyde 3-phosphate = dihydroxyacetone phosphate [RHEA:18585]
Member: phosphoenolpyruvate carboxykinase (ATP) (EC 4.1.1.49). Genes: pckA (EU557_08765, A0A4Z0MQW3)
  oxaloacetate + ATP = phosphoenolpyruvate + ADP + CO2 [RHEA:18617]

Pathway: gluconeogenesis (carbohydrate biosynthesis) in Hymenobacter wooponensis.
